Organism: Allobogoriella caseilytica. Proteins placed by automatic annotation (unreviewed entries).

Sub-pathway: N(2)-acetyl-L-ornithine from L-glutamate
Step 1 of 4: amino-acid N-acetyltransferase (EC 2.3.1.1); glutamate N-acetyltransferase (EC 2.3.1.35). Genes: argJ (EDD31_2611, A0A3N2BG60)
  L-glutamate + acetyl-CoA = N-acetyl-L-glutamate + CoA + H(+) [RHEA:24292]
  N(2)-acetyl-L-ornithine + L-glutamate = N-acetyl-L-glutamate + L-ornithine [RHEA:15349]
Step 2 of 4: acetylglutamate kinase (EC 2.7.2.8). Genes: argB (EDD31_2612, A0A3N2BG18)
  N-acetyl-L-glutamate + ATP = N-acetyl-L-glutamyl 5-phosphate + ADP [RHEA:14629]
Step 3 of 4: N-acetyl-gamma-glutamyl-phosphate reductase (EC 1.2.1.38). Genes: argC (EDD31_2610, A0A3N2BG21)
  N-acetyl-L-glutamate 5-semialdehyde + phosphate + NADP(+) = N-acetyl-L-glutamyl 5-phosphate + NADPH + H(+) [RHEA:21588]
Step 4 of 4: acetylornithine transaminase (EC 2.6.1.11). Genes: argD (EDD31_2613, A0A3N2BG31)
  N(2)-acetyl-L-ornithine + 2-oxoglutarate = N-acetyl-L-glutamate 5-semialdehyde + L-glutamate [RHEA:18049]

Sub-pathway: carbamoyl phosphate from bicarbonate
Step 1 of 1: carbamoyl-phosphate synthase (glutamine-hydrolyzing) (EC 6.3.5.5). Genes: carA (EDD31_0034, A0A3N2B8W2)
  hydrogencarbonate + L-glutamine + 2 ATP + H2O = carbamoyl phosphate + L-glutamate + 2 ADP + phosphate + 2 H(+) [RHEA:18633]
  L-glutamine + H2O = L-glutamate + NH4(+) [RHEA:15889]
Step 1 of 1: carbamoyl-phosphate synthase (glutamine-hydrolyzing) (EC 6.3.5.5); carbamoyl-phosphate synthase (ammonia) (EC 6.3.4.16). Genes: carB (EDD31_0033, A0A3N2B8T2)
  hydrogencarbonate + L-glutamine + 2 ATP + H2O = carbamoyl phosphate + L-glutamate + 2 ADP + phosphate + 2 H(+) [RHEA:18633]
  hydrogencarbonate + NH4(+) + 2 ATP = carbamoyl phosphate + 2 ADP + phosphate + 2 H(+) [RHEA:18029]

Sub-pathway: L-arginine from L-ornithine and carbamoyl phosphate
Step 2 of 3: argininosuccinate synthase (EC 6.3.4.5). Genes: argG (EDD31_2615, A0A3N2BGL6)
  L-citrulline + L-aspartate + ATP = 2-(N(omega)-L-arginino)succinate + AMP + diphosphate + H(+) [RHEA:10932]
Step 3 of 3: argininosuccinate lyase (EC 4.3.2.1). Genes: argH (EDD31_2623, A0A3N2BG40)
  2-(N(omega)-L-arginino)succinate = fumarate + L-arginine [RHEA:24020]

Not placed at a step:
Other members. Genes: argR (EDD31_2614, A0A3N2BG24)

Pathway: L-arginine biosynthesis (amino-acid biosynthesis) in Allobogoriella caseilytica.
